Lysine metabolism in Barnesiella intestinihominis ERR1203957
Subsystem of AGORA2 Barnesiella intestinihominis ERR1203957, a genome-scale metabolic model of Barnesiella intestinihominis ERR1203957, version 2.01. It holds 4 reactions and 3 genes.

- LL-2,6-Diaminoheptanedioate + 2-Oxoglutarate <-> L-glutamate + H2O + H+ + 2,3,4,5-Tetrahydrodipicolinate in the cytosol. L,L-diaminopimelate aminotransferase (EC 2.6.1.83), encoded by ERR1203957.contigs.RAST.CDS.1837.
- LL-2,6-Diaminoheptanedioate <-> meso-2,6-Diaminoheptanedioate in the cytosol. diaminopimelate epimerase (EC 5.1.1.7), encoded by ERR1203957.contigs.RAST.CDS.1838.
- meso-2,6-Diaminoheptanedioate + H+ -> CO2 + L-lysine in the cytosol. diaminopimelate decarboxylase (EC 4.1.1.20), encoded by ERR1203957.contigs.RAST.CDS.1806.
- L-2-Amino-6-oxopimelate -> H2O + H+ + 2,3,4,5-Tetrahydrodipicolinate in the cytosol. L-2-Amino-6-oxopimelate conversion to 2,3,4,5-Tetrahydrodipicolinate (spontaneous), no gene assigned.

Genes: ERR1203957.contigs.RAST.CDS.1837, ERR1203957.contigs.RAST.CDS.1806, ERR1203957.contigs.RAST.CDS.1838